Sphingolipid metabolism in Brassica oleracea var. oleracea

Class: Lipid metabolism. Proteins placed by automatic annotation (unreviewed entries).

Member: serine C-palmitoyltransferase (EC 2.3.1.50). Genes: Bo1g078390 (A0A0D3A9A9), Bo3g111050 (A0A0D3BG71)
  L-serine + hexadecanoyl-CoA + H(+) = 3-oxosphinganine + CO2 + CoA [RHEA:14761]
Other members. Genes: Bo7g005190 (A0A0D3D2G3), Bo8g102510 (A0A0D3DWF0), Bo9g027980 (A0A0D3E3K2)
